7,8-dihydroneopterin triphosphate biosynthesis in Plasmodium gonderi

Class: Cofactor biosynthesis. Proteins placed by automatic annotation (unreviewed entries).

Other members. Genes: PGO_144140 (A0A1Y1JM02)
